IgSF CAM signaling - Molossus molossus (Pallas's mastiff bat)
KEGG pathway mmf04517
Organism: Molossus molossus (Pallas's mastiff bat) (Eukaryotes > Animals > Mammals > Chiroptera)
Projected from a reference pathway through KEGG orthologs, so not all of it need apply to this organism.

Interactions and regulation (reference wiring, genes placed by orthology)
  NRCAM binds NRCAM.
  NRCAM activates the complex of NRP2 + PLXNA1 group (PLXNA1, PLXNA4, PLXNA3, PLXNA2), ANK2/ANK3, EZR and KCNQ2/KCNQ3.
  ANK2/ANK3 binds SPTBN1 group (SPTBN1, SPTBN4, SPTAN1, SPTBN2).
  EZR binds ACTB/ACTG1.
  F11R binds F11R.
  F11R activates AFDN, RAPGEF6/RAPGEF2, the complex of PARD3 + PARD6G/PARD6B/PARD6A + PRKCI and TJP1/TJP2.
  RAPGEF6/RAPGEF2 activates RAP1A/RAP1B.
  AFDN activates RAP1A/RAP1B.
  NFASC binds NRCAM.
  CNTN1/CNTN2 binds NRCAM.
  GLDN binds NRCAM.
  NTN1 binds DCC.
  DCC activates PTK2, NCK1, PAK1 and PLCG1/PLCG2.
  PTK2 activates FYN/SRC.
  FYN/SRC activates RHOA.
  PLCG1/PLCG2 activates D-myo-Inositol 1,4,5-trisphosphate.
  PAK1 activates CDC42/118638912 [CDC42] and RAC1.
  NCK1 activates CDC42/118638912 [CDC42] and RAC1.
  NTN1 binds the complex of UNC5D group (UNC5D, UNC5B, UNC5C, UNC5A) + DCC.
  The complex of UNC5D group + DCC activates PTPN11.
  SRC activates the complex of UNC5D group + DCC by phosphorylation.
  PTK2 activates the complex of UNC5D group + DCC by phosphorylation.
  ITGA5/ITGB3 binds F11R.
  ITGAL/ITGB2 binds F11R.
  JAM2/JAM3 binds JAM2.
  JAM2 activates the complex of PARD3 + PARD6G/PARD6B/PARD6A + PRKCI and TJP1/TJP2.
  ITGA4/ITGB1 binds JAM2.
  JAM2/JAM3 binds JAM3.
  JAM3 activates the complex of PARD3 + PARD6G/PARD6B/PARD6A + PRKCI and TJP1/TJP2.
  CXADR binds JAM3.
  ITGB2/118641414 [ITGAM] binds JAM3.
  L1CAM binds L1CAM.
  L1CAM activates KDR, FGFR1, the complex of NRP1 + PLXNA1 group, ANK2/ANK3, EZR and MAP2.
  MAP2 binds TUBA8 group (TUBA8, TUBA4A, TUBAL3, TUBB4A, TUBB1, TUBB6, TUBB, TUBB4B, TUBB3, 118616912 [TUBA], 118623162 [TUBA], 118623659 [TUBA], 118640027 [TUBA], 118640348 [TUBA], 118626022 [TUBB], 118626389 [TUBB], 118629571 [TUBB]).
  CNTN1/CNTN2 binds L1CAM.
  GLDN binds NFASC.
  NFASC activates ANK2/ANK3, EZR and SCN8A.
  SLIT1/SLIT2 binds ROBO1/ROBO2.
  ROBO1/ROBO2 activates SRGAP1/SRGAP3/SRGAP2 and ABL1.
  ROBO1/ROBO2 inhibits AKT1 group (AKT1, AKT2, AKT3, 118619617 [AKT]).
  ABL1 inhibits CTNNB1 by phosphorylation.
  CTNNB1 binds CDH2.
  SRGAP1/SRGAP3/SRGAP2 inhibits CDC42/118638912 [CDC42] and RHOA.
  AKT1 group inhibits GSK3B by phosphorylation.
  GSK3B inhibits CTNNB1 by phosphorylation.
  ROBO3 activates ROBO1/ROBO2.
  ITGAX/ITGB2 binds JAM3.
  ITGA5/ITGB3 binds JAM3.
  IGSF5 binds IGSF5.
  IGSF5 activates MAGI1.
  JAML/JAM3 binds CXADR.
  CXADR activates TJP1, MPDZ, MAGI1 and RAPGEF6.
  MAGI1 activates RAP1A/RAP1B.
  RAPGEF6 activates RAP1A/RAP1B.
  CXADR binds CXADR.
  NRCAM binds NFASC.
  The complex of CNTNAP1 + CNTN1 binds NFASC.
  SLIT2 binds ROBO2.
  ROBO2 inhibits NCK1.
  ROBO2 activates SRGAP1/SRGAP3/SRGAP2.
  SRGAP1/SRGAP3/SRGAP2 inhibits the complex of MYH9 group (MYH9, MYH10, MYH14, MYH11) + MYL9 group (MYL9, MYL6B, MYL6, 118618154 [MYL12], 118620838 [MYL12], 118631727 [MYL6]).
  NCK1 activates the complex of WASL + PAK4 group (PAK4, PAK6, PAK1, PAK2, PAK3, PAK5).
  The complex of WASL + PAK4 group activates ACTB/ACTG1.
  NPHS1 activates NCK1.
  ESAM binds ESAM.
  ESAM activates MAGI1.
  CLMP binds CLMP.
  CLMP activates TJP1.
  JAML binds JAML.
  CXADR binds JAML.
  CNTN1 binds CNTN1.
  CNTN1 activates EPB41L3/EPB41L1/EPB41L2 and FYN.
  EPB41L3/EPB41L1/EPB41L2 binds SPTAN1/SPTBN2.
  NFASC binds CNTN1.
  L1CAM binds CNTN1.
  NRCAM binds CNTN1.
  PTPRZ1 binds CNTN1.
  CNTN2 binds CNTN2.
  CNTN2 activates EPB41L3/EPB41L1/EPB41L2, KCNA1 group (KCNA1, KCNA2, KCNA4, KCNA6) and LYN.
  CNTNAP1 activates CNTN1.
  SLIT2 binds the complex of ROBO1 + ROBO4.
  The complex of ROBO1 + ROBO4 activates UNC5D group, CDC42/118638912 [CDC42], PXN and GIT1.
  UNC5D group inhibits KDR.
  GIT1 inhibits ARF6.
  ARF6 activates RAC1.
  PXN inhibits ARF6.
  CDC42/118638912 [CDC42] activates BAIAP2.
  BAIAP2 indirectly activates ACTB/ACTG1.
  ITGA4/ITGB1 binds JAML.
  PTPRD/PTPRF/PTPRS binds PTPRD/PTPRF/PTPRS.
  PTPRD/PTPRF/PTPRS activates PPFIA2 group (PPFIA2, PPFIA1, PPFIA3, PPFIA4), the complex of CASKIN2/CASKIN1 + CASK and TRIO.
  PPFIA2 group activates ERC1, RIMS1, GIT1 and GRIP1/GRIP2.
  TRIO activates RHOA and RAC1.
  LRFN5 binds PTPRD/PTPRF/PTPRS.
  LRRC4B binds PTPRD/PTPRF/PTPRS.
  LRRC4C binds PTPRF.
  NCAM2/NCAM1 binds CNTN2.
  L1CAM binds CNTN2.
  NRCAM binds CNTN2.
  APP binds CNTN2.
  PTPRZ1 binds CNTN2.
  CNTNAP2 activates CNTN2.
  NPHS1 binds NPHS1 and KIRREL1/KIRREL2/KIRREL3.
  KIRREL1/KIRREL2/KIRREL3 activates CD2AP, TJP1, NCK1/NCK2, the complex of PARD3 + PARD6G/PARD6B/PARD6A + PRKCI and CASK.
  NCK1/NCK2 indirectly activates WASL.
  WASL indirectly activates ARPC5L group (ARPC5L, ARPC5, ARPC4, ARPC3, ARPC1B, ARPC1A, ACTR3B, ACTR3, ACTR2, ARPC2, 118635357 [ARPC5], 118615988 [ARPC3], 118635289 [ARPC2], 118637223 [ARPC2]).
  ARPC5L group activates ACTB/ACTG1.
  TJP1 indirectly activates MAGI1/MAGI2.
  MAGI1/MAGI2 activates ACTB/ACTG1.
  CD2AP indirectly activates NPHS2.
  NPHS2 activates TRPC6 and ACTB/ACTG1.
  NPHS1 activates CD2AP, TJP1, NCK1/NCK2 and the complex of PARD3 + PARD6G/PARD6B/PARD6A + PRKCI.
  KIRREL1/KIRREL2/KIRREL3 binds NPHS1 and KIRREL1/KIRREL2/KIRREL3.
  NTRK3 binds PTPRS.
  PTPRS activates CTNNB1 by dephosphorylation.
  CTNNB1 binds CDH1.
  SLITRK1 group (SLITRK1, SLITRK4, SLITRK5, SLITRK6, SLITRK2) binds PTPRS.
  IL1RAPL1/IL1RAPL2 binds PTPRD.
  PTPRD activates MTSS1/MTSS2.
  IL1RAP binds PTPRD.
  NLGN1 group (NLGN1, NLGN2, NLGN4X, NLGN3) binds PTPRD.
  MPZ binds MPZ.
  MPZ activates 118631692 [PMP2], PMP22 and MBP.
  FGA/FGB/FGG binds ICAM1.
  ICAM1 indirectly activates PRKCA/PRKCB/PRKCG via Calcium cation.
  ICAM1 indirectly activates RHOA/RAC1.
  ICAM1 activates MSN/RDX/EZR and ACTN1/ACTN4.
  RHOA/RAC1 indirectly activates PTK2, BCAR1, PXN and MYLK group (MYLK, MYLK2, MYLK4, MYLK3).
  RHOA/RAC1 activates MSN/RDX/EZR and ACTN1/ACTN4.
  ACTN1/ACTN4 binds ACTB/ACTG1.
  MSN/RDX/EZR binds ACTB/ACTG1.
  PRKCA/PRKCB/PRKCG indirectly activates MAPK13 group (MAPK13, MAPK14, MAPK12, MAPK11), MAPK9/MAPK8/MAPK10 and MAPK1/MAPK3.
  ITGB2/118641414 [ITGAM] binds ICAM1 and ICAM2.
  ICAM2 activates MSN/RDX/EZR and ACTN1/ACTN4.
  ITGAL/ITGB2 binds ICAM1, ICAM2 and ICAM3.
  ICAM3 activates MSN/RDX/EZR and ACTN1/ACTN4.
  SLITRK1/SLITRK3/SLITRK2 binds PTPRD.
  NECTIN3/NECTIN1/NECTIN4 binds NECTIN1.
  NECTIN1 activates AFDN.
  AFDN activates LMO7, SSX2IP, ACTN1/ACTN4, SORBS1, VCL and CDC42/118638912 [CDC42].
  SSX2IP activates ACTB/ACTG1.
  LMO7 activates ACTB/ACTG1.
  ACTN1/ACTN4 activates ACTB/ACTG1.
  CDC42/118638912 [CDC42] indirectly activates IQGAP1.
  RAP1A/RAP1B indirectly activates IQGAP1.
  SORBS1 activates ACTB/ACTG1.
  VCL activates ACTB/ACTG1.
  CD96 binds NECTIN1.
  NECTIN3/NECTIN2 binds NECTIN2.
  NECTIN2 activates AFDN.
  TIGIT binds NECTIN2.
  GD1b/D-Galactosyl-N-acetyl-D-galactosaminyl-(N-acetylneuraminyl)-D-galactosyl-D-glucosylceramide/N-Acetylneuraminyl-D-galactosyl-N-acetyl-D-galactosaminyl-(N-acetylneuraminyl)-D-galactosyl-D-glucosylceramide binds MAG.
  MAG activates TUBA8 group and DYNLL2 group (DYNLL2, DYNLL1, 118617799 [DYNLL], 118633620 [DYNLL]).
  SLAMF1 binds SLAMF1.
  SLAMF1 activates SH2D1A, SH2D1B, PTPN6/PTPN11, INPP5D and CSK.
  SH2D1A activates FYN/LCK.
  FYN/LCK activates PRKCQ and INPP5D by phosphorylation.
  INPP5D indirectly activates DOK1/DOK2.
  DOK1/DOK2 indirectly activates RASA1.
  SH2D1B activates FYN.
  FYN activates PLCG1/PLCG2 by phosphorylation.
  PLCG1/PLCG2 indirectly activates Calcium cation.
  PLCG1/PLCG2 indirectly activates MAPK1/MAPK3.
  CD244 binds CD48.
  CD48 activates SH2D1A, SH2D1B, PTPN6/PTPN11, INPP5D and CSK.
  CD226 binds NECTIN2.
  NECTIN3 group (NECTIN3, NECTIN1, NECTIN2, NECTIN4) binds NECTIN3.
  NECTIN3 activates AFDN.
  TIGIT binds NECTIN3.
  NECTIN1/NECTIN4 binds NECTIN4.
  NECTIN4 activates AFDN.
  CADM4 group (CADM4, CADM1, CADM2, CADM3, NECTIN1) binds CADM3.
  CADM3 activates CASK, MPP3/PALS2 and EPB41L3/EPB41L1/EPB41L2.
  MPP3/PALS2 indirectly activates ACTB/ACTG1.
  CASK indirectly activates ACTB/ACTG1.
  EPB41L3/EPB41L1/EPB41L2 indirectly activates ACTB/ACTG1.
  CADM1 group (CADM1, CADM2, NECTIN3, CADM3) binds CADM1.
  CADM1 activates CASK, MPP3/PALS2 and EPB41L3/EPB41L1/EPB41L2.
  CD2 binds CD48.
  CD48 binds CD244.
  CD244 activates SH2D1A, SH2D1B, PTPN6/PTPN11, INPP5D and CSK.
  CD84 binds CD84.
  CD84 activates SH2D1A, SH2D1B, PTPN6/PTPN11, INPP5D and CSK.
  CRTAM binds CADM1.
  NECTIN2 binds CD226.
  CD226 activates the complex of ITGAL/ITGB2 + FYN and GRB2.
  GRB2 activates LCP2.
  GRB2 indirectly activates PIK3R2 group (PIK3R2, PIK3R1, PIK3CA, PIK3CD, PIK3CB, 118626685 [PIK3R1_2_3]).
  PIK3R2 group indirectly activates AKT1 group.
  AKT1 group inhibits FOXO1 by phosphorylation.
  LCP2 indirectly activates VAV2/VAV3/VAV1.
  VAV2/VAV3/VAV1 indirectly activates PLCG1/PLCG2.
  CD80 binds CD28.
  CD28 activates PIK3R2 group and GRB2.
  PIK3R2 group indirectly activates PDPK1.
  PDPK1 indirectly activates AKT1 group.
  CD86 binds CD28.
  NECTIN3/NECTIN2 binds TIGIT.
  TIGIT activates GRB2.
  GRB2 activates INPP5D.
  INPP5D indirectly inhibits MAP2K1/MAP2K2, PIK3R2 group and TRAF6.
  NECTIN1 binds CD96.
  CD96 activates GRB2.

Genes
  MYLK (118617212): myosin light chain kinase, smooth muscle isoform X1 [K00907; EC 2.7.11.18]
  MYLK2 (118618547): myosin light chain kinase 2, skeletal/cardiac muscle [K00907; EC 2.7.11.18]
  MYLK4 (118626541): myosin light chain kinase family member 4 isoform X1 [K00907; EC 2.7.11.18]
  MYLK3 (118639281): myosin light chain kinase 3 [K00907; EC 2.7.11.18]
  PIK3CA (118617106): phosphatidylinositol 4,5-bisphosphate 3-kinase catalytic subunit alpha isoform isoform X1 [K00922; EC 2.7.1.153]
  PIK3CD (118626944): phosphatidylinositol 4,5-bisphosphate 3-kinase catalytic subunit delta isoform isoform X1 [K00922; EC 2.7.1.153]
  PIK3CB (118632927): phosphatidylinositol 4,5-bisphosphate 3-kinase catalytic subunit beta isoform isoform X1 [K00922; EC 2.7.1.153]
  PLCG1 (118618299): 1-phosphatidylinositol 4,5-bisphosphate phosphodiesterase gamma-1 isoform X1 [K01116; EC 3.1.4.11]
  CTNNB1 (118632900): catenin beta-1 [K02105]
  PIK3R2 (118616460): phosphatidylinositol 3-kinase regulatory subunit beta [K02649]
  118626685: phosphatidylinositol 3-kinase regulatory subunit gamma isoform X1 [K02649]
  PIK3R1 (118642883): phosphatidylinositol 3-kinase regulatory subunit alpha isoform X1 [K02649]
  PRKCA (118633872): protein kinase C alpha type isoform X1 [K02677; EC 2.7.11.13]
  GSK3B (118617870): glycogen synthase kinase-3 beta isoform X1 [K03083; EC 2.7.11.26]
  INPP5D (118625868): phosphatidylinositol 3,4,5-trisphosphate 5-phosphatase 1 [K03084; EC 3.1.3.86]
  TRAF6 (118628151): TNF receptor-associated factor 6 isoform X1 [K03175; EC 2.3.2.27]
  FGA (118616349): fibrinogen alpha chain [K03903]
  FGB (118615871): fibrinogen beta chain isoform X1 [K03904]
  FGG (118615860): fibrinogen gamma chain isoform X1 [K03905]
  PARD3 (118616553): partitioning defective 3 homolog isoform X1 [K04237]
  RASA1 (118642904): ras GTPase-activating protein 1 isoform X1 [K04352]
  RAP1A (118637043): ras-related protein Rap-1A [K04353]
  FGFR1 (118622697): fibroblast growth factor receptor 1 isoform X1 [K04362; EC 2.7.10.1]
  GRB2 (118633806): growth factor receptor-bound protein 2 [K04364]
  MAP2K1 (118628434): dual specificity mitogen-activated protein kinase kinase 1 [K04368; EC 2.7.12.2]
  MAP2K2 (118615385): dual specificity mitogen-activated protein kinase kinase 2 [K04369; EC 2.7.12.2]
  MAPK1 (118640210): mitogen-activated protein kinase 1 [K04371; EC 2.7.11.24]
  MAPK3 (118642307): mitogen-activated protein kinase 3 isoform X1 [K04371; EC 2.7.11.24]
  RAC1 (118616519): ras-related C3 botulinum toxin substrate 1 [K04392]
  CDC42 (118626070): cell division control protein 42 homolog [K04393]
  118638912: LOW QUALITY PROTEIN: cell division control protein 42 homolog [K04393]
  PAK1 (118627562): serine/threonine-protein kinase PAK 1 [K04409; EC 2.7.11.1]
  PAK2 (118617882): serine/threonine-protein kinase PAK 2 [K04410; EC 2.7.11.1]
  MAPK9 (118615122): mitogen-activated protein kinase 9 isoform X1 [K04440; EC 2.7.11.24]
  MAPK8 (118632456): mitogen-activated protein kinase 8 isoform X1 [K04440; EC 2.7.11.24]
  MAPK10 (118642157): mitogen-activated protein kinase 10 isoform X1 [K04440; EC 2.7.11.24]
  MAPK13 (118621004): mitogen-activated protein kinase 13 [K04441; EC 2.7.11.24]
  MAPK14 (118621005): mitogen-activated protein kinase 14 isoform X1 [K04441; EC 2.7.11.24]
  MAPK12 (118641186): mitogen-activated protein kinase 12 [K04441; EC 2.7.11.24]
  MAPK11 (118641187): mitogen-activated protein kinase 11 [K04441; EC 2.7.11.24]
  118619617: LOW QUALITY PROTEIN: RAC-alpha serine/threonine-protein kinase-like [K04456; EC 2.7.11.1]
  AKT1 (118630299): RAC-alpha serine/threonine-protein kinase [K04456; EC 2.7.11.1]
  AKT2 (118638405): RAC-beta serine/threonine-protein kinase isoform X1 [K04456; EC 2.7.11.1]
  AKT3 (118640620): RAC-gamma serine/threonine-protein kinase isoform X1 [K04456; EC 2.7.11.1]
  RHOA (118632939): transforming protein RhoA [K04513]
  APP (118616898): amyloid beta A4 protein [K04520]
  IL1RAP (118617067): interleukin-1 receptor accessory protein isoform X1 [K04723]
  SCN8A (118624558): voltage-gated sodium channel type VIII alpha [K04840]
  KCNA1 (118624293): potassium voltage-gated channel Shaker-related subfamily A member 1 [K04874]
  KCNA2 (118637814): potassium voltage-gated channel Shaker-related subfamily A member 2 [K04875]
  KCNA4 (118628251): potassium voltage-gated channel Shaker-related subfamily A member 4 [K04877]
  KCNA6 (118624099): potassium voltage-gated channel Shaker-related subfamily A member 6 [K04879]
  KCNQ2 (118618309): potassium voltage-gated channel KQT-like subfamily member 2 [K04927]
  KCNQ3 (118631533): potassium voltage-gated channel KQT-like subfamily member 3 [K04928]
  TRPC6 (118627902): short transient receptor potential channel 6 [K04969]
  KDR (118639624): vascular endothelial growth factor receptor 2 [K05098; EC 2.7.10.1]
  NTRK3 (118640961): NT-3 growth factor receptor [K05101; EC 2.7.10.1]
  IL1RAPL1 (118635815): interleukin-1 receptor accessory protein-like 1 [K05170]
  IL1RAPL2 (118635920): X-linked interleukin-1 receptor accessory protein-like 2 [K05170]
  CD80 (118617671): T-lymphocyte activation antigen CD80 [K05412]
  CD86 (118617834): T-lymphocyte activation antigen CD86 isoform X1 [K05413]
  BAIAP2 (118634599): brain-specific angiogenesis inhibitor 1-associated protein 2 isoform X1 [K05627]
  MAGI2 (118620079): membrane-associated guanylate kinase, WW and PDZ domain-containing protein 2 isoform X1 [K05629]
  MAGI1 (118633045): membrane-associated guanylate kinase, WW and PDZ domain-containing protein 1 isoform X1 [K05631]
  CDH1 (118639271): cadherin-1 [K05689]
  ACTB (118616016): actin, cytoplasmic 1 [K05692]
  ACTG1 (118635031): actin, cytoplasmic 2 [K05692]
  PTPRF (118626270): receptor-type tyrosine-protein phosphatase F isoform X1 [K05695; EC 3.1.3.48]
  PTPN6 (118623590): tyrosine-protein phosphatase non-receptor type 6 isoform X1 [K05697; EC 3.1.3.48]
  ACTN1 (118626336): alpha-actinin-1 isoform X1 [K05699]
  ACTN4 (118638454): alpha-actinin-4 isoform X1 [K05699]
  VCL (118632224): vinculin isoform X1 [K05700]
  TJP1 (118640827): tight junction protein ZO-1 isoform X1 [K05701]
  AFDN (118621052): afadin isoform X1 [K05702]
  FYN (118620959): tyrosine-protein kinase Fyn isoform X1 [K05703; EC 2.7.10.2]
  SRC (118618720): proto-oncogene tyrosine-protein kinase Src isoform X1 [K05704; EC 2.7.10.2]
  ITGAL (118641577): integrin alpha-L isoform X1 [K05718]
  ITGB1 (118629439): integrin beta-1 isoform X1 [K05719]
  PTK2 (118631501): focal adhesion kinase 1 isoform X1 [K05725; EC 2.7.10.2]
  BCAR1 (118639462): breast cancer anti-estrogen resistance protein 1 isoform X1 [K05726]
  CSK (118628880): tyrosine-protein kinase CSK [K05728; EC 2.7.10.4]
  VAV2 (118629384): guanine nucleotide exchange factor VAV2 [K05730]
  VAV3 (118637802): guanine nucleotide exchange factor VAV3 isoform X1 [K05730]
  VAV1 (118643718): proto-oncogene vav isoform X1 [K05730]
  PAK3 (118635764): serine/threonine-protein kinase PAK 3 isoform X1 [K05733; EC 2.7.11.1]
  PAK4 (118638562): serine/threonine-protein kinase PAK 4 [K05734; EC 2.7.11.1]
  PAK6 (118636784): serine/threonine-protein kinase PAK 6 [K05735; EC 2.7.11.1]
  PAK5 (118618536): serine/threonine-protein kinase PAK 5 [K05736; EC 2.7.11.1]
  GIT1 (118634363): ARF GTPase-activating protein GIT1 isoform X1 [K05737]
  ARPC5L (118629871): actin-related protein 2/3 complex subunit 5-like protein isoform X1 [K05754]
  118635357: actin-related protein 2/3 complex subunit 5-like protein [K05754]
  ARPC5 (118637571): actin-related protein 2/3 complex subunit 5 [K05754]
  ARPC4 (118633033): actin-related protein 2/3 complex subunit 4 isoform X1 [K05755]
  118615988: actin-related protein 2/3 complex subunit 3-like [K05756]
  ARPC3 (118640245): actin-related protein 2/3 complex subunit 3 [K05756]
  ARPC1B (118641757): actin-related protein 2/3 complex subunit 1B [K05757]
  ARPC1A (118641961): actin-related protein 2/3 complex subunit 1A isoform X1 [K05757]
  ARPC2 (118625144): actin-related protein 2/3 complex subunit 2 isoform X1 [K05758]
  118635289: LOW QUALITY PROTEIN: actin-related protein 2/3 complex subunit 2-like [K05758]
  118637223: LOW QUALITY PROTEIN: actin-related protein 2/3 complex subunit 2-like [K05758]
  PXN (118639815): paxillin isoform X1 [K05760]
  RDX (118627915): radixin isoform X1 [K05762]
  MSN (118636343): moesin [K05763]
  LYN (118631367): tyrosine-protein kinase Lyn isoform X1 [K05854; EC 2.7.10.2]
  LCK (118626449): tyrosine-protein kinase Lck [K05856; EC 2.7.10.2]
  PLCG2 (118639621): 1-phosphatidylinositol 4,5-bisphosphate phosphodiesterase gamma-2 [K05859; EC 3.1.4.11]
  PRKCI (118617164): protein kinase C iota type [K06069; EC 2.7.11.13]
  NECTIN1 (118627797): nectin-1 [K06081]
  LMO7 (118622737): LIM domain only protein 7 isoform X1 [K06084]
  SSX2IP (118626117): afadin- and alpha-actinin-binding protein isoform X1 [K06085]
  SORBS1 (118632021): sorbin and SH3 domain-containing protein 1 [K06086]
  F11R (118637330): junctional adhesion molecule A [K06089]
  PARD6G (118618742): partitioning defective 6 homolog gamma [K06093]
  PARD6B (118619358): partitioning defective 6 homolog beta [K06093]
  PARD6A (118638707): partitioning defective 6 homolog alpha isoform X1 [K06093]
  MPDZ (118629499): multiple PDZ domain protein isoform X1 [K06095]
  TJP2 (118629764): tight junction protein ZO-2 isoform X1 [K06098]
  CASK (118635678): peripheral plasma membrane protein CASK isoform X1 [K06103; EC 2.7.11.1]
  SPTAN1 (118629539): spectrin alpha chain, non-erythrocytic 1 isoform X1 [K06114]
  SPTBN1 (118630839): spectrin beta chain, non-erythrocytic 1 isoform X1 [K06115]
  SPTBN4 (118639357): spectrin beta chain, non-erythrocytic 4 [K06115]
  PDPK1 (118642806): 3-phosphoinositide-dependent protein kinase 1 isoform X1 [K06276; EC 2.7.11.1]
  CD2 (118637941): T-cell surface antigen CD2 [K06449]
  118641414: integrin alpha-M-like isoform X1 [K06461]
  ITGAX (118641415): integrin alpha-X isoform X1 [K06462]
  ITGB2 (118617065): integrin beta-2 [K06464]
  CD28 (118625215): T-cell-specific surface glycoprotein CD28 [K06470]
  CD48 (118637520): CD48 antigen [K06479]
  ITGA4 (118625164): integrin alpha-4 isoform X1 [K06483]
  ITGA5 (118623674): integrin alpha-5 [K06484]
  ICAM3 (118615962): intercellular adhesion molecule 3 [K06486]
  ICAM1 (118615517): intercellular adhesion molecule 1 isoform X1 [K06490]
  NCAM2 (118617652): neural cell adhesion molecule 2 [K06491]
  NCAM1 (118627885): neural cell adhesion molecule 1 isoform X1 [K06491]
  ITGB3 (118634259): integrin beta-3 [K06493]
  CD84 (118636929): CD84 antigen [K06511]
  CD96 (118617434): CD96 antigen [K06517]
  ICAM2 (118634548): intercellular adhesion molecule 2 [K06523]
  NECTIN2 (118638715): nectin-2 isoform X1 [K06531]
  SLAMF1 (118636930): signaling lymphocytic activation molecule family member 1 [K06536]
  L1CAM (118636209): neural cell adhesion molecule L1 isoform X1 [K06550]
  CD226 (118618643): CD226 antigen isoform X1 [K06567]
  CD244 (118637552): natural killer cell receptor 2B4 [K06582]
  NECTIN3 (118617232): nectin-3 isoform X1 [K06592]
  NECTIN4 (118637326): nectin-4 isoform X1 [K06593]
  ABL1 (118629546): tyrosine-protein kinase ABL1 isoform X1 [K06619; EC 2.7.10.2]
  NRP1 (118620162): neuropilin 1 [K06724]
  JAM2 (118617379): junctional adhesion molecule B [K06735]
  CDH2 (118618707): cadherin-2 isoform X1 [K06736]
  ROBO1 (118617422): roundabout, axon guidance receptor 1 [K06753]
  ROBO2 (118617247): roundabout, axon guidance receptor 2 [K06754]
  ROBO3 (118640338): roundabout, axon guidance receptor 3 [K06755]
  NRCAM (118620203): neuronal cell adhesion molecule isoform X1 [K06756]
  NFASC (118637075): neurofascin [K06757]
  CNTN1 (118624281): contactin-1 [K06759]
  CNTN2 (118637349): contactin-2 [K06760]
  DCC (118618548): deleted in colorectal carcinoma [K06765]
  MPZ (118637488): LOW QUALITY PROTEIN: myelin protein P0 [K06770]
  MAG (118638676): myelin-associated glycoprotein [K06771]
  PTPRD (118629450): receptor-type tyrosine-protein phosphatase delta isoform X1 [K06777; EC 3.1.3.48]
  PTPRS (118615166): receptor-type tyrosine-protein phosphatase S isoform X1 [K06778; EC 3.1.3.48]
  CADM3 (118637118): cell adhesion molecule 3 isoform X1 [K06780]
  CADM1 (118628244): cell adhesion molecule 1 isoform X1 [K06781]
  CADM2 (118617012): cell adhesion molecule 2 [K06782]
  CADM4 (118638970): cell adhesion molecule 4 [K06783]
  ROBO4 (118640337): roundabout, axon guidance receptor 4 [K06784]
  JAM3 (118639828): junctional adhesion molecule C [K06785]
  IGSF5 (118617630): immunoglobulin superfamily member 5 [K06786]
  ESAM (118639969): endothelial cell-selective adhesion molecule [K06787]
  CXADR (118617770): coxsackievirus and adenovirus receptor [K06788]
  CLMP (118640416): adipocyte-specific adhesion molecule [K06789]
  NRP2 (118625371): neuropilin-2 isoform X1 [K06819]
  PLXNA1 (118618826): plexin A [K06820]
  PLXNA4 (118620240): plexin A [K06820]
  PLXNA3 (118636216): plexin A [K06820]
  PLXNA2 (118637505): plexin A [K06820]
  SLIT1 (118632155): slit 1 [K06838]
  SLIT2 (118637817): slit 2 [K06839]
  NTN1 (118634476): netrin 1 [K06843]
  FOXO1 (118622708): forkhead box protein O1 [K07201]
  PTPN11 (118639877): tyrosine-protein phosphatase non-receptor type 11 isoform X1 [K07293; EC 3.1.3.48]
  LCP2 (118643531): lymphocyte cytosolic protein 2 [K07361]
  NCK1 (118633050): cytoplasmic protein NCK1 [K07365]
  118616912: LOW QUALITY PROTEIN: tubulin alpha chain-like [K07374]
  118623162: tubulin alpha-1C chain [K07374]
  TUBA8 (118623544): tubulin alpha-8 chain [K07374]
  118623659: tubulin alpha-1B chain isoform X1 [K07374]
  TUBA4A (118625290): tubulin alpha-4A chain [K07374]
  TUBAL3 (118632190): tubulin alpha chain-like 3 [K07374]
  118640027: tubulin alpha-3 chain [K07374]
  118640348: tubulin alpha-3 chain-like [K07374]
  TUBB4A (118615549): tubulin beta-4A chain [K07375]
  TUBB1 (118618286): tubulin beta-1 chain [K07375]
  TUBB6 (118618851): tubulin beta-6 chain [K07375]
  TUBB (118621003): tubulin beta chain [K07375]
  118626022: tubulin beta-2B chain [K07375]
  118626389: tubulin beta-2B chain-like [K07375]
  TUBB4B (118629269): tubulin beta-4B chain [K07375]
  118629571: tubulin beta-2A chain-like [K07375]
  TUBB3 (118639090): tubulin beta-3 chain [K07375]
  NLGN1 (118617238): neuroligin-1 isoform X1 [K07378]
  NLGN2 (118634187): neuroligin-2 [K07378]
  NLGN4X (118635566): neuroligin-4, X-linked [K07378]
  NLGN3 (118635771): neuroligin-3 isoform X1 [K07378]
  CNTNAP1 (118634134): LOW QUALITY PROTEIN: contactin-associated protein 1 [K07379]
  CNTNAP2 (118619899): contactin-associated protein-like 2 [K07380]
  UNC5D (118622675): netrin receptor unc-5 [K07521]
  UNC5B (118632549): netrin receptor unc-5 [K07521]
  UNC5C (118635029): netrin receptor unc-5 [K07521]
  UNC5A (118644013): netrin receptor unc-5 [K07521]
  LRRC4C (118628051): leucine-rich repeat-containing protein 4C [K07523]
  SRGAP1 (118624503): SLIT-ROBO Rho GTPase-activating protein 1 isoform X1 [K07526]
  SRGAP3 (118633262): SLIT-ROBO Rho GTPase-activating protein 3 isoform X1 [K07526]
  SRGAP2 (118637994): SLIT-ROBO Rho GTPase-activating protein 2 isoform X1 [K07526]
  RAP1B (118624733): ras-related protein Rap-1b [K07836]
  ARF6 (118638290): ADP-ribosylation factor 6 [K07941]
  SH2D1B (118637865): SH2 domain-containing protein 1B [K07989]
  SH2D1A (118635909): SH2 domain-containing protein 1A [K07990]
  EZR (118620909): ezrin [K08007]
  RAPGEF2 (118615237): rap guanine nucleotide exchange factor 2 isoform X1 [K08018]
  RAPGEF6 (118643653): rap guanine nucleotide exchange factor 6 isoform X1 [K08020]
  PTPRZ1 (118619679): receptor-type tyrosine-protein phosphatase zeta [K08114; EC 3.1.3.48]
  TRIO (118642887): triple functional domain protein [K08810; EC 2.7.11.1]
  ANK2 (118616294): ankyrin-2 isoform X1 [K09255]
  ANK3 (118632402): ankyrin-3 isoform X1 [K09259]
  MYH9 (118623305): myosin-9 [K10352]
  MYH10 (118635007): LOW QUALITY PROTEIN: myosin-10 [K10352]
  MYH14 (118638374): myosin-14 [K10352]
  MYH11 (118641427): myosin-11 isoform X1 [K10352]
  118617799: dynein light chain 1, cytoplasmic-like [K10418]
  118633620: dynein light chain 1, cytoplasmic-like [K10418]
  DYNLL2 (118634697): dynein light chain 2, cytoplasmic [K10418]
  DYNLL1 (118639796): dynein light chain 1, cytoplasmic [K10418]
  MAP2 (118625199): microtubule-associated protein 2 isoform X1 [K10430]
  MYL6B (118623915): myosin light chain 6B [K12751]
  MYL6 (118623916): myosin light polypeptide 6 isoform X1 [K12751]
  118631727: myosin light chain 6B-like [K12751]
  MYL9 (118619007): myosin regulatory light polypeptide 9 [K12755]
  118618154: myosin regulatory light chain 12B isoform X1 [K12757]
  118620838: myosin regulatory light polypeptide 9-like isoform X1 [K12757]
  CD2AP (118621223): CD2-associated protein isoform X1 [K13738]
  DOK1 (118630460): docking protein 1 [K14752]
  RIMS1 (118621458): regulating synaptic membrane exocytosis protein 1 [K15291]
  ERC1 (118623929): ELKS/Rab6-interacting/CAST family member 1 [K16072]
  TIGIT (118617156): T-cell immunoreceptor with Ig and ITIM domains [K16350]
  LRFN5 (118639290): leucine-rich repeat and fibronectin type-III domain-containing protein 5 [K16358]
  LRRC4B (118638292): leucine-rich repeat-containing protein 4B [K16360]
  CRTAM (118640103): cytotoxic and regulatory T-cell molecule [K16361]
  GLDN (118639400): gliomedin [K16364]
  IQGAP1 (118640887): ras GTPase-activating-like protein IQGAP1 isoform X1 [K16848]
  ACTR2 (118630616): actin-related protein 2 isoform X1 [K17260]
  MBP (118618156): myelin basic protein [K17269]
  PRKCQ (118626631): protein kinase C theta type isoform X1 [K18052; EC 2.7.11.13]
  NPHS2 (118637933): podocin [K18268]
  ACTR3B (118620002): LOW QUALITY PROTEIN: actin-related protein 3B [K18584]
  ACTR3 (118624975): actin-related protein 3 [K18584]
  PMP22 (118634143): peripheral myelin protein 22 [K19289]
  PRKCB (118641370): protein kinase C beta type isoform X1 [K19662; EC 2.7.11.13]
  PRKCG (118638191): protein kinase C gamma type [K19663; EC 2.7.11.13]
  NCK2 (118630915): cytoplasmic protein NCK2 [K19862]
  MTSS1 (118631371): protein MTSS 1 isoform X1 [K20128]
  MTSS2 (118639094): protein MTSS 2 isoform X1 [K20128]
  DOK2 (118615331): docking protein 2 [K20234]
  GRIP1 (118623627): glutamate receptor-interacting protein 1 isoform X1 [K20251]
  GRIP2 (118633149): glutamate receptor-interacting protein 2 [K20251]
  CASKIN2 (118634772): caskin-2 [K21952]
  CASKIN1 (118641397): caskin-1 [K21952]
  WASL (118619836): neural Wiskott-Aldrich syndrome protein isoform X1 [K23612]
  SPTBN2 (118628114): spectrin beta chain, non-erythrocytic 2 isoform X1 [K23932]
  EPB41L3 (118618332): band 4.1-like protein 1/2/3 [K23961]
  EPB41L1 (118618812): band 4.1-like protein 1/2/3 [K23961]
  EPB41L2 (118620929): band 4.1-like protein 1/2/3 [K23961]
  MPP3 (118634249): MAGUK p55 subfamily member 3 [K24049]
  NPHS1 (118638955): nephrin [K24496]
  118631692: myelin P2 protein [K24977]
  SLITRK1 (118622742): SLIT and NTRK-like protein 1 [K25832]
  SLITRK2 (118636213): SLIT and NTRK-like protein 2 [K25833]
  SLITRK3 (118617370): SLIT and NTRK-like protein 3 [K25834]
  SLITRK4 (118636050): SLIT and NTRK-like protein 4 [K25835]
  SLITRK5 (118622693): SLIT and NTRK-like protein 5 [K25836]
  SLITRK6 (118622945): SLIT and NTRK-like protein 6 [K25837]
  KIRREL1 (118637378): Kirrel/Neph family protein [K25874]
  KIRREL2 (118638605): Kirrel/Neph family protein [K25874]
  KIRREL3 (118640329): Kirrel/Neph family protein [K25874]
  PPFIA2 (118623588): liprin-alpha-2 isoform X1 [K26226]
  PPFIA1 (118628256): liprin-alpha-1 isoform X1 [K26226]
  PPFIA3 (118638814): liprin-alpha-3 isoform X1 [K26226]
  PPFIA4 (118640671): liprin-alpha-4 isoform X1 [K26226]
  JAML (118628361): junctional adhesion molecule-like isoform X1 [K28137]
  PALS2 (118620355): MAGUK p55 subfamily member 6 [K28619]
